DNA replication in Marinobacter guineae

Class: Genetic information processing. Proteins placed by automatic annotation (unreviewed entries).

Member: ribonucleoside-diphosphate reductase (EC 1.17.4.1). Genes: CLH62_11780 (A0A2G1VE31), CLH62_11785 (A0A2G1VE62)
  a 2'-deoxyribonucleoside 5'-diphosphate + [thioredoxin]-disulfide + H2O = a ribonucleoside 5'-diphosphate + [thioredoxin]-dithiol [RHEA:23252]
